AGORA2 Bacillus paralicheniformis ATCC 9945a: Starch and sucrose metabolism
Organism: Bacillus paralicheniformis ATCC 9945a
20 reactions and 14 genes.

1. Alpha-Amylase, Extracellular (Strch1 -> Strch2)
   8 H2O + starch, structure 1 (1,6-{7[1,4-Glc], 4[1,4-Glc]}) => 8 D-glucose + starch, structure 2 (1,6-{2[1,4-Glc], [1,4-Glc]})  (extracellular space)
   MetaNetX MNXR95832

2. Oligo-1, 6-Glucosidase (Strch2 ->Strch3), Extracellular
   H2O + starch, structure 2 (1,6-{2[1,4-Glc], [1,4-Glc]}) => D-glucose + Maltose  (extracellular space)
   MetaNetX MNXR102084

3. 1,4-beta-D-Glucan glucohydrolase, EC 3.2.1.21
   cellobiose + H2O => 2 D-glucose  (cytosol)
   Genes: BALI_RS20665 or BALI_RS12880 or BALI_RS17740 or BALI_RS01995 or BALI_RS20530
   MetaNetX MNXR6106

4. beta-glucosidase (methyl-alpha-D-glucoside), EC 3.2.1.21
   H2O + alpha-Methyl-D-glucoside <=> D-glucose + methanol  (cytosol)
   Genes: BALI_RS20665 or BALI_RS17740 or BALI_RS12880 or BALI_RS20530 or BALI_RS01995
   MetaNetX MNXR94312

5. beta-glucosidase, EC 3.2.1.21
   H2O + beta-Methylglucoside <=> D-glucose + methanol  (cytosol)
   Genes: BALI_RS12880 or BALI_RS17740 or BALI_RS01995 or BALI_RS20530 or BALI_RS20665
   MetaNetX MNXR94313

6. Maltose phosphorylase, EC 2.4.1.8
   Maltose + phosphate <=> beta D-Glucose 1-phosphate + D-glucose  (cytosol)
   Genes: BALI_RS03695 and unknown gene
   MetaNetX MNXR93724

7. alpha,alpha-Trehalose:orthophosphate beta-D-glucosyltransferase, EC 2.4.1.64
   phosphate + Trehalose <=> beta D-Glucose 1-phosphate + D-glucose  (cytosol)
   Genes: BALI_RS03695 and unknown gene
   MetaNetX MNXR93767

8. Maltodextrin glucosidase (dextrin), EC 3.2.1.20
   Dextrin + 5 H2O => 6 D-glucose  (cytosol)
   Genes: BALI_RS03700
   MetaNetX MNXR94314

9. glycogen synthase (ADPGlc), EC 2.4.1.21
   ADP alpha-D-glucoside(2-) => ADP + Glycogen + H+  (cytosol)
   Genes: BALI_RS16190
   MetaNetX MNXR80378

10. glycogen phosphorylase
   Glycogen + phosphate => D-Glucose 1-phosphate  (cytosol)
   Genes: BALI_RS16185
   MetaNetX MNXR93939

11. Isomaltose 6-alpha-D-glucanohydrolase, EC 3.2.1.10
   H2O + Isomaltose, Brachiose => 2 D-glucose  (cytosol)
   Genes: BALI_RS03700
   MetaNetX MNXR93734

12. maltose-6-phosphate hydrolase, EC 3.2.1.122
   H2O + Maltose 6-phosphate => D-Glucose 6-phosphate + D-glucose  (cytosol)
   Genes: BALI_RS04730
   MetaNetX MNXR93691

13. Maltodextrin glucosidase (maltoheptaose), EC 3.2.1.1
   H2O + maltoheptaose => D-glucose + Maltohexaose  (cytosol)
   Genes: BALI_RS03700
   MetaNetX MNXR94230

14. Maltodextrin glucosidase (maltohexaose), EC 3.2.1.1
   H2O + Maltohexaose => D-glucose + maltopentaose  (cytosol)
   Genes: BALI_RS03700
   MetaNetX MNXR94229

15. Maltodextrin glucosidase (maltopentaose), EC 3.2.1.1
   H2O + maltopentaose => D-glucose + Maltotetraose  (cytosol)
   Genes: BALI_RS03700
   MetaNetX MNXR93798

16. Maltodextrin glucosidase (maltotetraose), EC 3.2.1.1
   H2O + Maltotetraose => D-glucose + maltotriose  (cytosol)
   Genes: BALI_RS03700
   MetaNetX MNXR94228

17. Maltodextrin Glucosidase (Maltotriose), EC 3.2.1.20
   H2O + maltotriose => D-glucose + Maltose  (cytosol)
   Genes: BALI_RS03700
   MetaNetX MNXR101619

18. Alpha-Glucosidase, EC 3.2.1.20
   H2O + Maltose => 2 D-glucose  (cytosol)
   Genes: BALI_RS03700 or (BALI_RS16600 or BALI_RS10590)
   KEGG R00028; MetaNetX MNXR101350

19. maltose O-acetyltransferase, EC 2.3.1.79
   Acetyl-CoA + Maltose <=> Acetyl-maltose + CoA  (cytosol)
   Genes: BALI_RS07065
   MetaNetX MNXR3392

20. trehalose-6-phosphate hydrolase, EC 3.2.1.93
   H2O + alpha,alpha-Trehalose 6-phosphate => D-Glucose 6-phosphate + D-glucose  (cytosol)
   Genes: BALI_RS04420
   MetaNetX MNXR93690

Genes: BALI_RS20665, BALI_RS12880, BALI_RS17740, BALI_RS01995, BALI_RS20530, BALI_RS03700, BALI_RS16185, BALI_RS16190, BALI_RS16600, BALI_RS10590, BALI_RS04730, BALI_RS07065, BALI_RS03695, BALI_RS04420